Organism: Carpinus fangiana
Source: MapMan bin assignment (PLAZA 5.0)

Genes assigned to this bin (3):
- Cfa008327
- Cfa016412
- Cfa020434

MapMan bin: Nutrient uptake > metal homeostasis > iron > regulation > signal transduction factor (PRI1)
Identifier: 25.4.2.1.2
Parent bin: Nutrient uptake > metal homeostasis > iron > regulation
